Clusters of the STRING functional association network
Organism: Daphnia magna
Each line gives the genes, then the name.

APZ42_019646, APZ42_022456, APZ42_028249, APZ42_025518, APZ42_023712, APZ42_016808 -> Carboxyterminal post-translational modifications of tubulin
APZ42_008125, APZ42_017841, APZ42_028423, APZ42_025357, APZ42_013444, APZ42_007193, APZ42_006830, APZ42_006380, APZ42_004502, APZ42_003979, APZ42_003523, APZ42_003374, APZ42_000700, APZ42_000278, APZ42_000112, APZ42_000075, APZ42_034604, APZ42_034592, APZ42_034273, APZ42_033801, APZ42_033041, APZ42_031658, APZ42_030739, APZ42_029186, APZ42_029046, APZ42_028416, APZ42_026597, APZ42_026187, APZ42_021823, APZ42_019156, APZ42_003702 -> Mixed, incl. Domain of unknown function DUF4371, and threonine-tRNA ligase activity
APZ42_008125, APZ42_028423, APZ42_025357, APZ42_013444, APZ42_007193, APZ42_006380, APZ42_004502, APZ42_003979, APZ42_003523, APZ42_003374, APZ42_000700, APZ42_000278, APZ42_000112, APZ42_000075, APZ42_034604, APZ42_034273, APZ42_033801, APZ42_029186, APZ42_029046, APZ42_028416, APZ42_026597, APZ42_026187, APZ42_021823, APZ42_019156, APZ42_003702 -> Domain of unknown function DUF4371, and threonine-tRNA ligase activity
APZ42_028423, APZ42_013444, APZ42_007193, APZ42_006380, APZ42_004502, APZ42_003979, APZ42_003374, APZ42_000278, APZ42_000112, APZ42_000075, APZ42_034273, APZ42_033801, APZ42_029046, APZ42_026597, APZ42_026187, APZ42_021823, APZ42_003702 -> Domain of unknown function DUF4371, and threonine-tRNA ligase activity
APZ42_028423, APZ42_000112, APZ42_000075, APZ42_026597, APZ42_021823, APZ42_003702 -> Zinc finger in transposases and transcription factors, and Domain of unknown function DUF4371
APZ42_013444, APZ42_004502, APZ42_003979, APZ42_000278, APZ42_034273, APZ42_033801 -> threonine-tRNA ligase activity, and Zinc finger in transposases and transcription factors
APZ42_008125, APZ42_003523, APZ42_000700, APZ42_029186, APZ42_028416, APZ42_019156 -> Domain of unknown function DUF4371, and HAT, C-terminal dimerisation domain
APZ42_012238, APZ42_011379, APZ42_029176, APZ42_014826, APZ42_014995, APZ42_030436, APZ42_029019, APZ42_019781, APZ42_018451, APZ42_016678 -> Mixed, incl. Light adaption, and Positive regulation of anion transport
APZ42_025157, APZ42_015893, APZ42_011673, APZ42_015886, APZ42_034335, APZ42_030599, APZ42_023046, APZ42_033261, APZ42_012879, APZ42_030526, APZ42_019780, APZ42_024061, APZ42_020175, APZ42_025467, APZ42_024252, APZ42_026925, EOG090X094T, APZ42_012432, APZ42_021710, APZ42_009058, APZ42_015653, APZ42_014985, APZ42_015094, APZ42_015098, APZ42_012847, APZ42_012126, APZ42_012118, APZ42_011047, APZ42_011034, APZ42_010431, APZ42_007234, APZ42_004774, APZ42_002784, APZ42_000980, APZ42_033598, APZ42_032452, APZ42_032781, APZ42_032142, APZ42_029890, APZ42_028640, APZ42_028786, APZ42_027251, APZ42_027082, APZ42_027076, APZ42_026455, APZ42_025830, APZ42_023621, APZ42_022529, APZ42_022508, APZ42_022078, APZ42_019335, APZ42_017743, APZ42_017268, APZ42_016654 -> Mixed, incl. Cryptochrome/DNA photolyase, FAD-binding domain-like superfamily, and Methyltransferase type 11
APZ42_025157, APZ42_015893, APZ42_011673, APZ42_015886, APZ42_034335, APZ42_023046, APZ42_033261, APZ42_012879, APZ42_030526, APZ42_024061, APZ42_025467, APZ42_024252, APZ42_026925, EOG090X094T, APZ42_021710, APZ42_009058, APZ42_015653, APZ42_014985, APZ42_012847, APZ42_012126, APZ42_012118, APZ42_011047, APZ42_011034, APZ42_010431, APZ42_007234, APZ42_004774, APZ42_002784, APZ42_000980, APZ42_033598, APZ42_032452, APZ42_032781, APZ42_029890, APZ42_028640, APZ42_028786, APZ42_027251, APZ42_027082, APZ42_027076, APZ42_026455, APZ42_025830, APZ42_023621, APZ42_022529, APZ42_022508, APZ42_022078, APZ42_019335, APZ42_017743, APZ42_017268, APZ42_016654 -> Mixed, incl. Cryptochrome/DNA photolyase, FAD-binding domain-like superfamily, and Methyltransferase type 11
APZ42_014826, APZ42_014995, APZ42_019781, APZ42_018451, APZ42_016678 -> Light adaption, and Positive regulation of anion transport
APZ42_015893, APZ42_015886, APZ42_034335, APZ42_012879, APZ42_024061, APZ42_009058, APZ42_015653, APZ42_012126, APZ42_012118, APZ42_007234, APZ42_000980, APZ42_033598, APZ42_029890, APZ42_028786, APZ42_027251, APZ42_026455, APZ42_025830, APZ42_022078, APZ42_019335, APZ42_017743, APZ42_016654 -> Cryptochrome/DNA photolyase, FAD-binding domain-like superfamily, and PAS domain
APZ42_015886, APZ42_034335, APZ42_012879, APZ42_024061, APZ42_015653, APZ42_012126, APZ42_012118, APZ42_033598, APZ42_029890, APZ42_028786, APZ42_016654 -> Cryptochrome/DNA photolyase class 1, and Behavioral response to cocaine
APZ42_012879, APZ42_015653, APZ42_033598, APZ42_029890, APZ42_016654 -> Behavioral response to cocaine, and Response to blue light
APZ42_009058, APZ42_027251, APZ42_026455, APZ42_025830, APZ42_019335, APZ42_017743 -> Photoreactive repair, and Ribulose-phosphate binding barrel
APZ42_025157, APZ42_011673, APZ42_023046, APZ42_033261, APZ42_030526, APZ42_025467, APZ42_024252, APZ42_026925, EOG090X094T, APZ42_021710, APZ42_012847, APZ42_011047, APZ42_011034, APZ42_010431, APZ42_004774, APZ42_002784, APZ42_032452, APZ42_028640, APZ42_027082, APZ42_027076, APZ42_023621, APZ42_022529, APZ42_022508 -> Methyltransferase type 11, and CDP-choline pathway
APZ42_025157, APZ42_023046, APZ42_025467, APZ42_024252, APZ42_026925, APZ42_021710, APZ42_011047, APZ42_011034, APZ42_010431, APZ42_004774, APZ42_002784, APZ42_032452, APZ42_027076, APZ42_023621, APZ42_022529, APZ42_022508 -> Methyltransferase type 11, and CDP-choline pathway
APZ42_025157, APZ42_024252, APZ42_021710, APZ42_011047, APZ42_011034, APZ42_004774, APZ42_032452, APZ42_027076, APZ42_022529, APZ42_022508 -> CDP-choline pathway, and ubiE/COQ5 methyltransferase family
APZ42_025157, APZ42_024252, APZ42_004774, APZ42_032452, APZ42_022508 -> Choline kinase activity, and Phosphonate and phosphinate metabolism
APZ42_030599, APZ42_019780, APZ42_020175, APZ42_012432, APZ42_015094, APZ42_015098, APZ42_032142 -> Mixed, incl. Vitamin B6 metabolism, and Alanine racemase, N-terminal domain
APZ42_011800, APZ42_019175, APZ42_026057, APZ42_011303, APZ42_019660, APZ42_015954, APZ42_019663, APZ42_014556, APZ42_013409, APZ42_032143, APZ42_032135, APZ42_005677, APZ42_021633, APZ42_005785, APZ42_005014, APZ42_015895, APZ42_011727, APZ42_005854, APZ42_005561, APZ42_002992, APZ42_001585, APZ42_030720, APZ42_029468, APZ42_029607, APZ42_029605, APZ42_029598, APZ42_028984, APZ42_027262, APZ42_026637, APZ42_024067, APZ42_022466, APZ42_020576, APZ42_020554, APZ42_020553, APZ42_020641, APZ42_020470, APZ42_020462, APZ42_019662, APZ42_018886, APZ42_018888, APZ42_018182, APZ42_017558, APZ42_017017 -> Mixed, incl. Cellular hormone metabolic process, and Electron transport from NADPH to Ferredoxin
APZ42_011800, APZ42_019175, APZ42_015954, APZ42_014556, APZ42_032143, APZ42_032135, APZ42_021633, APZ42_015895, APZ42_001585, APZ42_030720, APZ42_029468, APZ42_029607, APZ42_028984, APZ42_027262, APZ42_024067, APZ42_022466, APZ42_020554, APZ42_020641, APZ42_019662, APZ42_018886, APZ42_018888, APZ42_018182 -> Retinoid metabolic process, and Estradiol 17-beta-dehydrogenase activity
APZ42_011800, APZ42_019175, APZ42_015954, APZ42_032143, APZ42_032135, APZ42_021633, APZ42_015895, APZ42_001585, APZ42_030720, APZ42_029607, APZ42_028984, APZ42_027262, APZ42_020554, APZ42_020641, APZ42_019662, APZ42_018886, APZ42_018888 -> Cellular hormone metabolic process, and Estradiol 17-beta-dehydrogenase activity
APZ42_011800, APZ42_019175, APZ42_015954, APZ42_032143, APZ42_032135, APZ42_021633, APZ42_001585, APZ42_030720, APZ42_027262, APZ42_018886, APZ42_018888 -> Mixed, incl. The retinoid cycle in cones (daylight vision), and Nuclear outer membrane
APZ42_011800, APZ42_019175, APZ42_032135, APZ42_021633, APZ42_001585, APZ42_018886 -> The retinoid cycle in cones (daylight vision), and Nuclear outer membrane
APZ42_015895, APZ42_028984, APZ42_020554, APZ42_020641, APZ42_019662 -> Testosterone dehydrogenase (NAD+) activity, and Carotenoid oxygenase
APZ42_014556, APZ42_029468, APZ42_024067, APZ42_022466, APZ42_018182 -> Mixed, incl. Carotenoid oxygenase, and Testosterone 17-beta-dehydrogenase (NADP+) activity
APZ42_026057, APZ42_011303, APZ42_019660, APZ42_019663, APZ42_013409, APZ42_005677, APZ42_005785, APZ42_005014, APZ42_011727, APZ42_005854, APZ42_005561, APZ42_002992, APZ42_029605, APZ42_029598, APZ42_026637, APZ42_020576, APZ42_020553, APZ42_020470, APZ42_020462, APZ42_017558, APZ42_017017 -> Mixed, incl. Electron transport from NADPH to Ferredoxin, and NADH:flavin oxidoreductase / NADH oxidase family
APZ42_026057, APZ42_005014, APZ42_011727, APZ42_005561, APZ42_029605, APZ42_026637, APZ42_020576, APZ42_020470, APZ42_020462, APZ42_017558, APZ42_017017 -> Mixed, incl. Electron transport from NADPH to Ferredoxin, and Cholesterol dehydrogenase activity
APZ42_026057, APZ42_011727, APZ42_005561, APZ42_020576, APZ42_020470, APZ42_017558 -> Electron transport from NADPH to Ferredoxin, and Oxidoreductase Oye-like
APZ42_011303, APZ42_019663, APZ42_005785, APZ42_005854, APZ42_020553 -> Mixed, incl. Acetylpyruvate hydrolase activity, and Protein initiator methionine removal
APZ42_024164, APZ42_029399, APZ42_018563, APZ42_016101, APZ42_017195, APZ42_011306, APZ42_030799, APZ42_017737, APZ42_028163, APZ42_033705, APZ42_027417, APZ42_017890, APZ42_028140, APZ42_032604, APZ42_014593, APZ42_005297, APZ42_002830, APZ42_030893, APZ42_015543, APZ42_014349, APZ42_005357, APZ42_004038, APZ42_003200, APZ42_003198, APZ42_002419, APZ42_033983, APZ42_031920, APZ42_030734, APZ42_027243, APZ42_024645, APZ42_023280, APZ42_020109, APZ42_017887, APZ42_017728, APZ42_017608 -> Mixed, incl. alditol:NADP+ 1-oxidoreductase activity, and Alcohol dehydrogenase-like, N-terminal
APZ42_018563, APZ42_016101, APZ42_017195, APZ42_028163, APZ42_033705, APZ42_027417, APZ42_017890, APZ42_028140, APZ42_032604, APZ42_014593, APZ42_005297, APZ42_002830, APZ42_015543, APZ42_005357, APZ42_004038, APZ42_003200, APZ42_003198, APZ42_033983, APZ42_031920, APZ42_030734, APZ42_024645, APZ42_023280, APZ42_020109, APZ42_017887, APZ42_017728 -> Mixed, incl. Alcohol dehydrogenase-like, N-terminal, and Synthesis of bile acids and bile salts via 27-hydroxycholesterol
APZ42_018563, APZ42_016101, APZ42_017195, APZ42_028163, APZ42_033705, APZ42_027417, APZ42_017890, APZ42_028140, APZ42_032604, APZ42_014593, APZ42_005297, APZ42_002830, APZ42_005357, APZ42_004038, APZ42_003200, APZ42_003198, APZ42_030734, APZ42_020109, APZ42_017887, APZ42_017728 -> Short-chain dehydrogenase/reductase SDR, and Synthesis of bile acids and bile salts via 27-hydroxycholesterol
APZ42_016101, APZ42_017195, APZ42_027417, APZ42_017890, APZ42_028140, APZ42_032604, APZ42_005297, APZ42_002830, APZ42_005357, APZ42_004038, APZ42_003200, APZ42_003198, APZ42_017887, APZ42_017728 -> Enoyl-(Acyl carrier protein) reductase, and KR domain
APZ42_016101, APZ42_017195, APZ42_027417, APZ42_017890, APZ42_005297, APZ42_005357, APZ42_003200, APZ42_017887 -> Mixed, incl. Quinone binding, and Negative regulation of DNA endoreduplication
APZ42_024164, APZ42_029399, APZ42_011306, APZ42_030799, APZ42_017737, APZ42_030893, APZ42_014349, APZ42_002419, APZ42_027243, APZ42_017608 -> Mixed, incl. alditol:NADP+ 1-oxidoreductase activity, and Beta-glucuronidase activity
APZ42_024164, APZ42_030799, APZ42_017737, APZ42_030893, APZ42_017608 -> Mixed, incl. Beta-glucuronidase activity, and Xylose isomerase-like superfamily
APZ42_018348, APZ42_024537, APZ42_012845, APZ42_020601, APZ42_019065, APZ42_028070, APZ42_032304, APZ42_017383, APZ42_018965, APZ42_022733, APZ42_024491, APZ42_028177, APZ42_034123, APZ42_029379, APZ42_012355, APZ42_022622, APZ42_012378, APZ42_017798, APZ42_017479, APZ42_028207, APZ42_022248, APZ42_011187, APZ42_004017, APZ42_011144, APZ42_007270, APZ42_015807, APZ42_014109, APZ42_013258, APZ42_012231, APZ42_005699, APZ42_005676, APZ42_002597, APZ42_002265, APZ42_002190, APZ42_002086, APZ42_001998, APZ42_001925, APZ42_032612, APZ42_032856, APZ42_031664, APZ42_031583, APZ42_029491, APZ42_029080, APZ42_028940, APZ42_024656, APZ42_024504, APZ42_022740, APZ42_020699, APZ42_019805, APZ42_019229, APZ42_018617, APZ42_017398, APZ42_016751, APZ42_017008, APZ42_016294, APZ42_016396 -> Fatty acid beta-oxidation, and Valine, leucine and isoleucine degradation
APZ42_018348, APZ42_012845, APZ42_020601, APZ42_019065, APZ42_028070, APZ42_032304, APZ42_017383, APZ42_018965, APZ42_022733, APZ42_034123, APZ42_022622, APZ42_012378, APZ42_017798, APZ42_017479, APZ42_028207, APZ42_011144, APZ42_007270, APZ42_015807, APZ42_014109, APZ42_013258, APZ42_005699, APZ42_005676, APZ42_002597, APZ42_002265, APZ42_002190, APZ42_002086, APZ42_001998, APZ42_001925, APZ42_032612, APZ42_031664, APZ42_029491, APZ42_029080, APZ42_028940, APZ42_024656, APZ42_024504, APZ42_019805, APZ42_019229, APZ42_017398, APZ42_016751, APZ42_017008, APZ42_016396 -> Fatty acid beta-oxidation, and Valine metabolic process
